L-homocysteine biosynthesis in Zingiber officinale

Class: Amino-acid biosynthesis. Proteins placed by automatic annotation (unreviewed entries).

Sub-pathway: L-homocysteine from S-adenosyl-L-homocysteine
Step 1 of 1: adenosylhomocysteinase (EC 3.13.2.1). Genes: ZIOFF_071606 (A0A8J5C3Z7), ZIOFF_073478 (A0A8J5C7F6), ZIOFF_058509 (A0A8J5F6E5), ZIOFF_028808 (A0A8J5GQH4), ZIOFF_014533 (A0A8J5HTA4), ZIOFF_001088 (A0A8J5I995), ZIOFF_010598 (A0A8J5LZN8), ZIOFF_005583 (A0A8J5M4F0)
  S-adenosyl-L-homocysteine + H2O = L-homocysteine + adenosine [RHEA:21708]
